inositol diphosphates biosynthesis

Organism: Carica papaya
Source: PapayaCyc enzyme list, placed on PMN pathways by enzyme name (computationally predicted pathway/genome database)

Identifier: PWY-6369
Synonyms: diphosphorylated inositol polyphosphates biosynthesis; inositol pyrophosphates biosynthesis
Pathway class: Cyclitol Biosynthesis
Evidence in the reference record: computational

Summary (from the reference record of this pathway):
In the early 1990s, two groups working independently discovered a novel subgroup of the inositol phosphate signaling family in which diphosphate groups are added to D-myo-inositol 1,3,4,5,6-pentakisphosphate and 1D-myo-inositol 1,2,3,4,5,6-hexakisphosphate [PMID 8440693, 8382679], forming compounds that are now known as "inositol pyrophosphates" or "diphosphoinositol polyphosphates" [PMID 16429326]. These molecules have been reported to be involved in the regulation of vesicle trafficking [PMID 12391334], transcription [PMID 12828642], chemotaxis [PMID 13678580], telomere maintenance [PMID 15561716, 15665079], apoptosis [PMID 15533939, 11337497], and DNA repair [PMID 11851397], and to mediate environmental stress responses [PMID 11956213, 15316027, 15342793, 15936174].

The concentration of the molecules appear to be tightly regulated with an extremely rapid turnover [PMID 19326391]. By inhibiting the enzymes that remove the pyrophosphate groups (encoded by NUDT3, NUDT4, NUDT10 and NUDT11) it was possible to calculate that their cellular pools were normally turning over at least 10 times every 40 min [PMID 8343137].

The pathway that leads to the biosynthesis of inositol pyrophosphates has been illucidated. Two main classes of enzymes are involved in yeast and mammals: 5-kinases (encoded in mammals by IP6K1, IP6K2 and IP6K3, and in yeast by KcsI) [PMID 10574768, 11502751] and 1/3 kinases (encoded in mammals by PPIP5K1 and PPIP5K2 and in yeast by Vip1) [PMID 17412958, 18981179].

All of these enzymes can phosphorylate 1D-myo-inositol 1,2,3,4,5,6-hexakisphosphate, generating either 1D-myoinositol 5-diphosphate 1,2,3,4,6-pentakisphosphate (in the case of IP6K) or a mixture of 1D-myo-inositol 1-diphosphate 2,3,4,5,6-pentakisphosphate and 1D-myo-inositol 3-diphosphate 1,2,4,5,6-pentakisphosphate (in the case of PPIP5K). These compounds, which contain a single pyrophosphate, are also known simply as InsP7. In addition, each enzyme class can continue to phosphorylate the product of the other enzyme class, resulting in a mixture of 1D-myo-inositol 1,5-bis(diphosphate) 2,3,4,6-tetrakisphosphate and 3,5-bisdiphosphoinositol-1D-myo-inositol 2,3,4,6-tetrakisphosphate, also known as InsP8 [PMID 18981179].

Another inositol pyrophosphate that is found in cells is a diphospho-1D-myo-inositol tetrakisphosphate, whose exact stereomeric structure has not been defined yet. This compound is synthesized from D-myo-inositol 1,3,4,5,6-pentakisphosphate by the three IP6K [PMID 10827188], as well as the inositol 1,3,4,6-tetrakisphosphate 5-kinase (IPMK) [PMID 11226235].

Reaction steps:
1. ATP + D-myo-inositol 1,3,4,5,6-pentakisphosphate => ADP + phytate + H+ (EC 2.7.1.158; RXN-7163)
   enzyme: inositol-1,3,4,5,6-pentakisphosphate 2-kinase, encoded by EVM.TU.SUPERCONTIG_2592.1, EVM.TU.SUPERCONTIG_99.35, EVM.TU.SUPERCONTIG_104.107
2. ATP + phytate => ADP + 1D-myoinositol 5-diphosphate 1,2,3,4,6-pentakisphosphate (EC 2.7.4.21; 2.7.1.152-RXN)
   enzyme: inositol hexakisphosphate kinase, encoded by EVM.TU.SUPERCONTIG_26.299, EVM.TU.SUPERCONTIG_14.45, EVM.TU.SUPERCONTIG_14.46
3. 1D-myoinositol 5-diphosphate 1,2,3,4,6-pentakisphosphate + ATP => 3,5-bisdiphosphoinositol-1D-myo-inositol 2,3,4,6-tetrakisphosphate + ADP (EC 2.7.4.24; RXN-10979)
   no enzyme is linked to this step in the database
4. ATP + phytate => ADP + 1D-myo-inositol 1-diphosphate 2,3,4,5,6-pentakisphosphate (EC 2.7.4.24; RXN-10972)
   enzyme: inositol hexakisphosphate 1-kinase, encoded by EVM.TU.SUPERCONTIG_26.299, EVM.TU.SUPERCONTIG_14.45, EVM.TU.SUPERCONTIG_14.46
   follows step 1
5. 1D-myo-inositol 1-diphosphate 2,3,4,5,6-pentakisphosphate + ATP => 1D-myo-inositol 1,5-bis(diphosphate) 2,3,4,6-tetrakisphosphate + ADP (EC 2.7.4.21, 2.7.4.24; RXN-10974)
   enzyme: 1-diphosphoinositol pentakisphosphate 5-kinase, encoded by EVM.TU.SUPERCONTIG_26.299, EVM.TU.SUPERCONTIG_14.45, EVM.TU.SUPERCONTIG_14.46
6. ATP + phytate + H+ => ADP + 1D-myo-inositol 3-diphosphate 1,2,4,5,6-pentakisphosphate (EC 2.7.4; RXN-10971)
   no enzyme is linked to this step in the database
   follows step 1
7. 1D-myo-inositol 3-diphosphate 1,2,4,5,6-pentakisphosphate + ATP => 3,5-bisdiphosphoinositol-1D-myo-inositol 2,3,4,6-tetrakisphosphate + ADP + H+ (EC 2.7.4.24; RXN-10973)
   no enzyme is linked to this step in the database
8. 1D-myoinositol 5-diphosphate 1,2,3,4,6-pentakisphosphate + ATP => 1D-myo-inositol 1,5-bis(diphosphate) 2,3,4,6-tetrakisphosphate + ADP (EC 2.7.4.24; 2.7.4.24-RXN)
   enzyme: 5-diphosphoinositol-pentakisphosphate 1-kinase, encoded by EVM.TU.SUPERCONTIG_26.299, EVM.TU.SUPERCONTIG_14.45, EVM.TU.SUPERCONTIG_14.46
   follows step 2
9. ATP + D-myo-inositol 1,3,4,5,6-pentakisphosphate => a diphospho-1D-myo-inositol tetrakisphosphate + ADP (EC 2.7.1; RXN-4941)
   no enzyme is linked to this step in the database

Genes (6): EVM.TU.SUPERCONTIG_2592.1, EVM.TU.SUPERCONTIG_99.35, EVM.TU.SUPERCONTIG_104.107, EVM.TU.SUPERCONTIG_26.299, EVM.TU.SUPERCONTIG_14.45, EVM.TU.SUPERCONTIG_14.46
